Thiamine diphosphate biosynthesis in Acidaminobacter hydrogenoformans DSM 2784

Class: Cofactor biosynthesis. Proteins placed by automatic annotation (unreviewed entries).

Member: tRNA uracil 4-sulfurtransferase (EC 2.8.1.4). Genes: thiI (SAMN03080599_02729, A0A1G5S4J0)
  [ThiI sulfur-carrier protein]-S-sulfanyl-L-cysteine + a uridine in tRNA + 2 reduced [2Fe-2S]-[ferredoxin] + ATP + H(+) = [ThiI sulfur-carrier protein]-L-cysteine + a 4-thiouridine in tRNA + 2 oxidized [2Fe-2S]-[ferredoxin] + AMP + diphosphate [RHEA:24176]
  [ThiS sulfur-carrier protein]-C-terminal Gly-Gly-AMP + S-sulfanyl-L-cysteinyl-[cysteine desulfurase] + AH2 = [ThiS sulfur-carrier protein]-C-terminal-Gly-aminoethanethioate + L-cysteinyl-[cysteine desulfurase] + A + AMP + 2 H(+) [RHEA:43340]
